Organism: Bacillus cereus ATCC 14579, genome GCF_000007825.1 (Bacilli); 8 of 10 orthologous groups of one pathway present.

- AcoB, Pyruvate/2-oxoglutarate/acetoin dehydrogenase complex, dehydrogenase (E1) component, beta subunit (COG0022; EC 1.2.4.1): BC_RS13885 (WP_000198892.1, 344 aa), BC_RS19810 (WP_000068168.1, 325 aa), BC_RS20765 (WP_000290071.1, 327 aa)
- AceF, Pyruvate/2-oxoglutarate dehydrogenase complex, dihydrolipoamide acyltransferase (E2) component (COG0508; EC 2.3.1.12): BC_RS06250 (WP_000569903.1, 419 aa), BC_RS13880 (WP_000257743.1, 399 aa), BC_RS19805 (WP_000863430.1, 429 aa), BC_RS20760 (WP_000257660.1, 439 aa)
- PorA, Pyruvate:ferredoxin oxidoreductase or related 2-oxoacid:ferredoxin oxidoreductase, alpha subunit (COG0674; EC 1.2.7.1): BC_RS18815 (WP_000625418.1, 585 aa)
- PorB, Pyruvate:ferredoxin oxidoreductase or related 2-oxoacid:ferredoxin oxidoreductase, beta subunit (COG1013; EC 1.2.7.1): BC_RS18810 (WP_000190155.1, 288 aa)
- PorG, Pyruvate:ferredoxin oxidoreductase or related 2-oxoacid:ferredoxin oxidoreductase, gamma subunit (COG1014; EC 1.2.7.1): BC_RS18815 (WP_000625418.1, 585 aa)
- AcoA, TPP-dependent pyruvate or acetoin dehydrogenase subunit alpha (COG1071; EC 1.2.4.1): BC_RS13890 (WP_000921273.1, 332 aa), BC_RS19815 (WP_000536895.1, 371 aa), BC_RS20770 (WP_000852548.1, 333 aa)
- PflD, Pyruvate-formate lyase (COG1882; EC 2.3.1.54): BC_RS02475 (WP_000195472.1, 749 aa)
- PDC1, TPP-dependent 2-oxoacid decarboxylase, includes indolepyruvate decarboxylase (COG3961; EC 4.1.1.1): BC_RS12170 (WP_002195513.1, 561 aa)
Not found in this genome: PorD (COG1144), AceE (COG2609)

Pathway or system: Pyruvate oxidation.
